# External stimuli response > temperature > heat response > organellar chaperone (Clp-p/Clp-m)

Organism: Avicennia marina
Source: MapMan bin assignment (PLAZA 5.0)

Genes assigned to this bin (3):
- MSTRG.11590
- MSTRG.15457
- MSTRG.3346

Identifier: 26.4.2.4
Parent bin: External stimuli response > temperature > heat response
